MapMan bin: Protein biosynthesis > translation initiation > mRNA loading > eIF-iso4F unwinding complex > component eIF-iso4E
Species: Durio zibethinus
Database: MapMan bin assignment (PLAZA 5.0)
Identifier: 17.4.2.4.1
Parent bin: Protein biosynthesis > translation initiation > mRNA loading > eIF-iso4F unwinding complex

Genes assigned to this bin (2):
- Duzib151G0393
- Duzib212G0057
